Menaquinone biosynthesis in Novipirellula artificiosorum

Class: Quinol/quinone metabolism. Proteins placed by automatic annotation (unreviewed entries).

Sub-pathway: menaquinol from 1,4-dihydroxy-2-naphthoate
Step 2 of 2: demethylmenaquinone methyltransferase (EC 2.1.1.163). Genes: ubiE_2 (Poly41_51890, A0A5C6D7A7)
  a 2-demethylmenaquinol + S-adenosyl-L-methionine = a menaquinol + S-adenosyl-L-homocysteine + H(+) [RHEA:42640]

Not placed at a step:
Member: aminodeoxyfutalosine synthase (EC 2.5.1.120). Genes: mqnE_2 (Poly41_51920, A0A5C6D9H9)
  3-[(1-carboxyvinyl)-oxy]benzoate + S-adenosyl-L-methionine + H2O = 6-amino-6-deoxyfutalosine + hydrogencarbonate + L-methionine + H(+) [RHEA:33075]
Member: cyclic dehypoxanthinyl futalosine synthase (EC 1.21.98.1). Genes: mqnE_1 (Poly41_39600, A0A5C6DMP6)
  dehypoxanthine futalosine + S-adenosyl-L-methionine = cyclic dehypoxanthinylfutalosinate + 5'-deoxyadenosine + L-methionine + H(+) [RHEA:33083]
Member: 5,8-dihydroxy-2-naphthoate synthase (EC 4.1.99.29). Genes: mqnD (Poly41_12870, A0A5C6DW30)
  cyclic dehypoxanthinylfutalosinate = 1,4-dihydroxy-6-naphthoate + dihydroxyacetone [RHEA:33087]
Member: chorismate dehydratase (EC 4.2.1.151). Genes: mqnA (Poly41_39610, A0A5C6DJW9)
  chorismate = 3-[(1-carboxyvinyl)-oxy]benzoate + H2O [RHEA:40051]
